# ITGA4
Organism: Homo sapiens
Modification: phosphorylation
Evidence: text mining, prediction, high-throughput screens or automatic expansion of pathway diagrams; not curated as such by hand; the effect may be indirect
Protein name: Integrin alpha-4

Proteins and sites reported downstream:
1. H2AX: Ser140 [Sparser; PMID 33737606]